UDP-alpha-D-glucuronate biosynthesis in Bifidobacterium psychraerophilum

Class: Nucleotide-sugar biosynthesis. Proteins placed by automatic annotation (unreviewed entries).

Sub-pathway: UDP-alpha-D-glucuronate from UDP-alpha-D-glucose
Step 1 of 1: UDP-glucose 6-dehydrogenase (EC 1.1.1.22). Genes: BPSY_0149 (A0A087CLX1)
  UDP-alpha-D-glucose + 2 NAD(+) + H2O = UDP-alpha-D-glucuronate + 2 NADH + 3 H(+) [RHEA:23596]
